Ribosome - Lacticaseibacillus paracasei BL23
KEGG pathway lcb03010
Organism: Lacticaseibacillus paracasei BL23 (Prokaryotes > Bacteria > Bacilli > Lacticaseibacillus)
Projected from a reference pathway through KEGG orthologs, so not all of it need apply to this organism.
Class: Genetic Information Processing > Translation

## Genes
* rpsA (LCABL_15990): 30S Ribosomal protein S1 [K02945]
* rpsB (LCABL_17990): 30S ribosomal protein S2 [K02967]
* rpsC (LCABL_26640): 30S ribosomal protein S3 [K02982]
* rpsD (LCABL_14750): 30S ribosomal protein S4 [K02986]
* rpsE (LCABL_26540): 30S ribosomal protein S5 [K02988]
* rpsF (LCABL_00090): 30S ribosomal protein S6 [K02990]
* rpsG (LCABL_26760): 30S ribosomal protein S7 [K02992]
* rpsH (LCABL_26570): 30S ribosomal protein S8 [K02994]
* rpsI (LCABL_26320): 30S ribosomal protein S9 [K02996]
* rpsJ (LCABL_26710): 30S ribosomal protein S10 [K02946]
* rpsK (LCABL_26460): 30S ribosomal protein S11 [K02948]
* rpsL (LCABL_26770): 30S ribosomal protein S12 [K02950]
* rpsM (LCABL_26470): 30S ribosomal protein S13 [K02952]
* rpsN (LCABL_10230): 30S ribosomal protein S14 [K02954]
* rpsN (LCABL_25960): 30S ribosomal protein S14 [K02954]
* rpsO (LCABL_15540): 30S ribosomal protein S15 [K02956]
* rpsP (LCABL_18150): 30S ribosomal protein S16 [K02959]
* rpsQ (LCABL_26610): 30S ribosomal protein S17 [K02961]
* rpsR (LCABL_00110): 30S ribosomal protein S18 [K02963]
* rpsS (LCABL_26660): 30S ribosomal protein S19 [K02965]
* rpsT (LCABL_15530): 30S ribosomal protein S20 [K02968]
* rpsU (LCABL_17370): 30S ribosomal protein S21 [K02970]
* rplA (LCABL_24610): 50S ribosomal protein L1 [K02863]
* rplB (LCABL_26670): 50S ribosomal protein L2 [K02886]
* rplC (LCABL_26700): 50S ribosomal protein L3 [K02906]
* rplD (LCABL_26690): 50S ribosomal protein L4 [K02926]
* rplE (LCABL_26580): 50S ribosomal protein L5 [K02931]
* rplF (LCABL_26560): 50S ribosomal protein L6 [K02933]
* rplI (LCABL_01100): 50S ribosomal protein L9 [K02939]
* rplJ (LCABL_24550): 50S ribosomal protein L10 [K02864]
* rplK (LCABL_24620): 50S ribosomal protein L11 [K02867]
* rplL (LCABL_24540): 50S ribosomal protein L7/L12 [K02935]
* rplM (LCABL_26330): 50S ribosomal protein L13 [K02871]
* rplN (LCABL_26600): 50S ribosomal protein L14 [K02874]
* rplO (LCABL_26520): 50S ribosomal protein L15 [K02876]
* rplP (LCABL_26630): 50S ribosomal protein L16 [K02878]
* rplQ (LCABL_26440): 50S ribosomal protein L17 [K02879]
* rplR (LCABL_26550): 50S ribosomal protein L18 [K02881]
* rplS (LCABL_18100): 50S ribosomal protein L19 [K02884]
* rplT (LCABL_19150): 50S ribosomal protein L20 [K02887]
* rplU (LCABL_18620): 50S ribosomal protein L21 [K02888]
* rplV (LCABL_26650): 50S ribosomal protein L22 [K02890]
* rplW (LCABL_26680): 50S ribosomal protein L23 [K02892]
* rplX (LCABL_26590): 50S ribosomal protein L24 [K02895]
* rpmA (LCABL_18600): 50S Ribosomal protein L27 [K02899]
* rpmB (LCABL_18330): 50S ribosomal protein L28 [K02902]
* rpmC (LCABL_26620): 50S ribosomal protein L29 [K02904]
* rpmD (LCABL_26530): 50S ribosomal protein L30 [K02907]
* rpmE (LCABL_27360): 50S ribosomal protein L31 [K02909]
* rpmF (LCABL_15780): 50S ribosomal protein L32 [K02911]
* rpmG3 (LCABL_20700): 50S ribosomal protein L33 3 [K02913]
* rpmH (LCABL_31270): 50S ribosomal protein L34 [K02914]
* rpmI (LCABL_19160): 50S ribosomal protein L35 [K02916]
* OSJNBb0033J23.14 (LCABL_26480): Putative ribosomal protein (Os03g0811800 protein) (Ribosomal protein L36 containing protein, expressed) [K02919]
